Organism: Parasphingorhabdus halotolerans. Proteins placed by automatic annotation (unreviewed entries).

Sub-pathway: N-formimidoyl-L-glutamate from L-histidine
Step 1 of 3: histidine ammonia-lyase (EC 4.3.1.3). Genes: hutH (HF685_12070, A0A6H2DMN5)
  L-histidine = trans-urocanate + NH4(+) [RHEA:21232]
Step 2 of 3: urocanate hydratase (EC 4.2.1.49). Genes: hutU (HF685_12065, A0A6H2DP06)
  4-imidazolone-5-propanoate = trans-urocanate + H2O [RHEA:13101]
Step 3 of 3: imidazolonepropionase (EC 3.5.2.7). Genes: hutI (HF685_12075, A0A6H2DNG6)
  4-imidazolone-5-propanoate + H2O = N-formimidoyl-L-glutamate [RHEA:23660]

Pathway: L-histidine degradation into L-glutamate (amino-acid degradation) in Parasphingorhabdus halotolerans.
